Organism: Homo sapiens

Predicted complexes listed under this subunit:
[this subunit], CRAMP1 [hu.MAP2, hu.MAP3]

Subunit: GON4L